EMBL GEMs Alloscardovia macacae UMA81212: Butanoate metabolism
Organism: Alloscardovia macacae UMA81212
3 reactions and 2 genes.
The model file names no subsystems; reactions are grouped by the subsystem or pathway that their identifiers have in BiGG, VMH, KEGG or MetaCyc, so a group may be only a fragment of its pathway.

1. Acetoin dehydrogenase, EC 1.1.1.303
   Nicotinamide adenine dinucleotide + R Acetoin => H+ + Nicotinamide adenine dinucleotide - reduced + Diacetyl  (cytosol)
   Genes: WP_086106551.1

2. Acetoin dehydrogenase
   Nicotinamide adenine dinucleotide phosphate + R Acetoin => H+ + Nicotinamide adenine dinucleotide phosphate - reduced + Diacetyl  (cytosol)
   Genes: WP_086106551.1

3. HCO3 equilibration reaction, EC 4.2.1.1
   CO2 + H2O <=> H+ + Bicarbonate  (cytosol)
   Genes: WP_086106671.1 (can also be spontaneous)